EMBL GEMs Thermus brockianus GE 1: Folate biosynthesis
Organism: Thermus brockianus GE 1
3 reactions and 2 genes.
The model file names no subsystems; reactions are grouped by the subsystem or pathway that their identifiers have in BiGG, VMH, KEGG or MetaCyc, so a group may be only a fragment of its pathway.

1. Dihydroneopterin aldolase (DHNPA_1)
   Dihydroneopterin => Glycolaldehyde + 2 Amino 4 hydroxy 6 hydroxymethyl 7 8 dihydropteridine  (cytosol)
   Genes: WP_071677075.1

2. Dihydropteroate synthase (DHPS)
   4-Aminobenzoate + 2 Amino 4 hydroxy 6 hydroxymethyl 7 8 dihydropteridine => Dihydropteroate + H2O  (cytosol)
   Genes: WP_071677074.1

3. PABB, EC 2.6.1.85
   Chorismate + Ammonium => 4-amino-4-deoxychorismate + H2O  (cytosol)

Genes: WP_071677075.1, WP_071677074.1